Type III secretion system in Actinoplanes friuliensis DSM 7358

Genome GCF_000494755.1 (Actinomycetota); 4 of 37 orthologous groups present.

- MltE, Lytic murein transglycosylase or regulatory protein (may contain LysM/invasin domain), includes type III secretion system proteins IagB/IpgF/YsaH (COG0741): AFR_RS10595 (WP_023360215.1, 266 aa)
- SctL, Flagellar biosynthesis/Type III secretion system stator protein FliH/YscL/OrgB/HrpE, SctL family (COG1317): AFR_RS40640 (WP_023562675.1, 224 aa)
- SctN, Flagellar biosynthesis/Type III secretion system ATPase FliI/YscN/InvC/EscN, SctN family (COG1157): AFR_RS40645 (WP_023562676.1, 435 aa)
- SctQ, Flagellar biosynthesis/Type III secretion system protein FliN/YscQ/SpaO/HrcQ, SctQ family (COG1886): AFR_RS40705 (WP_023562687.1, 248 aa)
Not found in this genome: FlgN (COG3418), LcrH (COG6021), LcrQ (COG6030), SctA (COG6009), SctB (COG6010), SctD (COG6011), SctE (COG5613), SctF (COG6012), SctG (COG3126), SctI (COG6013), SctJ (COG4669), SctK (COG6014), SctO (COG6015), SctP (COG6016), SctR (COG4790), SctS (COG4794), SctT (COG4791), SctU (COG4792), SctV (COG4789), SctW (COG6017), SycN (COG6023), TyeA (COG6024), YlqH (COG2257), YopE (COG6025), YopH (COG5599), YopM (COG4886), YopP (COG6026), YopR (COG6028), YopT (COG6029), YscB (COG6020), YscE (COG6019), YscG (COG6018), YscX (COG6022)
